Arachidonic acid metabolism in Cucumis sativus
Subsystem of Path2Models BMID000000142512, a genome-scale metabolic model of Cucumis sativus. It holds 7 reactions and 14 genes.
The model assigns no subsystems; reactions are grouped by the KEGG pathway of their KEGG reaction, so a group may be only a fragment of its pathway. Arrows are two-way because the pipeline did not curate directions.

- 15(S)-HPETE(1-) + 2 glutathione <=> glutathione disulfide(2-) + H2O + 15(S)-HETE(1-) in the intracellular. Glutathione: 15-HPETE oxidoreductase (EC 1.11.1.9), encoded by LOC101211107 or LOC101213073 or LOC101220688 or 101224697 or 101225149. KEGG R07035.
- 2 glutathione + 5(S)-HPTE <=> glutathione disulfide(2-) + H2O + 5-hydroxy-6E,8Z,11Z,14Z-icosatetraenoate in the intracellular. Glutathione: 5-HPETE oxidoreductase (EC 1.11.1.9), encoded by LOC101211107 or LOC101213073 or LOC101220688 or 101224697 or 101225149. KEGG R07034.
- arachidonate + 1-acylglycerophosphocholine <=> a 1,2-diacyl-sn-glycero-3-phosphocholine + H2O in the intracellular. Phosphatidylcholine 2-acylhydrolase (EC 3.1.1.4), encoded by LOC101203184 or LOC101220288 or 101229483. KEGG R01317.
- H2O + leukotriene A4(1-) <=> leukotriene B4(1-) in the intracellular. (7E,9E,11Z,14Z)-(5S,6S)-5,6-Epoxyicosa-7,9,11,14-tetraenoate hydrolase (EC 3.3.2.6), encoded by LOC101214564. KEGG R03057.
- H(+) + an L-amino acid + leukotriene C4 <=> 5-L-glutamyl amino acid + leukotriene D4 in the intracellular. (5-Glutamyl)-peptide:amino-acid 5-glutamyltransferase (EC 2.3.2.2), encoded by LOC101214973 or LOC101221216. KEGG R03867.
- prostaglandin H2(1-) <=> prostaglandin E2 in the intracellular. (5Z,13E)-(15S)-9alpha,11alpha-epidioxy-15-hydroxyprosta-5,13- dienoate E-isomerase (EC 5.3.99.3), encoded by LOC101215364 or LOC101221439. KEGG R02265.
- H(+) + NADPH + prostaglandin E2 <=> prostaglandin F2alpha(1-) + NADP(+) in the intracellular. (5Z,13E)-(15S)-9alpha,11alpha,15-trihydroxyprosta-5,13-dienoate:NADP+ 9-oxidoreductase (EC 1.1.1.184, 1.1.1.189), encoded by LOC101205654. KEGG R02581.

Genes: LOC101211107, LOC101213073, LOC101220688, 101224697, 101225149, LOC101203184, LOC101220288, 101229483, LOC101214564, LOC101214973, LOC101221216, LOC101215364, LOC101221439, LOC101205654